Organism: Sphingorhabdus rigui. Proteins placed by automatic annotation (unreviewed entries).

Sub-pathway: IMP from 5-formamido-1-(5-phospho-D-ribosyl)imidazole-4-carboxamide
Step 1 of 1: IMP cyclohydrolase (EC 3.5.4.10); phosphoribosylaminoimidazolecarboxamide formyltransferase (EC 2.1.2.3). Genes: purH (GGR91_002139, A0A840B6W8)
  IMP + H2O = 5-formamido-1-(5-phospho-D-ribosyl)imidazole-4-carboxamide [RHEA:18445]
  (6R)-10-formyltetrahydrofolate + 5-amino-1-(5-phospho-beta-D-ribosyl)imidazole-4-carboxamide = 5-formamido-1-(5-phospho-D-ribosyl)imidazole-4-carboxamide + (6S)-5,6,7,8-tetrahydrofolate [RHEA:22192]

Sub-pathway: N(1)-(5-phospho-D-ribosyl)glycinamide from 5-phospho-alpha-D-ribose 1-diphosphate
Step 1 of 2: amidophosphoribosyltransferase (EC 2.4.2.14). Genes: purF (GGR91_001220, A0A840AY09)
  5-phospho-beta-D-ribosylamine + L-glutamate + diphosphate = 5-phospho-alpha-D-ribose 1-diphosphate + L-glutamine + H2O [RHEA:14905]
Step 2 of 2: phosphoribosylamine--glycine ligase (EC 6.3.4.13). Genes: purD (GGR91_000344, A0A840AYL2)
  5-phospho-beta-D-ribosylamine + glycine + ATP = N(1)-(5-phospho-beta-D-ribosyl)glycinamide + ADP + phosphate + H(+) [RHEA:17453]

Sub-pathway: N(2)-formyl-N(1)-(5-phospho-D-ribosyl)glycinamide from N(1)-(5-phospho-D-ribosyl)glycinamide (10-formyl THF route)
Step 1 of 1: phosphoribosylglycinamide formyltransferase 1 (EC 2.1.2.2). Genes: purN (GGR91_001268, A0A840B1F3)
  N(1)-(5-phospho-beta-D-ribosyl)glycinamide + (6R)-10-formyltetrahydrofolate = N(2)-formyl-N(1)-(5-phospho-beta-D-ribosyl)glycinamide + (6S)-5,6,7,8-tetrahydrofolate + H(+) [RHEA:15053]

Sub-pathway: 5-amino-1-(5-phospho-D-ribosyl)imidazole from N(2)-formyl-N(1)-(5-phospho-D-ribosyl)glycinamide
Step 1 of 2: phosphoribosylformylglycinamidine synthase (EC 6.3.5.3). Genes: purL (GGR91_000236, A0A840B075), purS (GGR91_001769, A0A840B0S3)
  N(2)-formyl-N(1)-(5-phospho-beta-D-ribosyl)glycinamide + L-glutamine + ATP + H2O = 2-formamido-N(1)-(5-O-phospho-beta-D-ribosyl)acetamidine + L-glutamate + ADP + phosphate + H(+) [RHEA:17129]
Step 1 of 2: phosphoribosylformylglycinamidine synthase (EC 6.3.5.3); glutaminase (EC 3.5.1.2). Genes: purQ (GGR91_001770, A0A840B2L1)
  N(2)-formyl-N(1)-(5-phospho-beta-D-ribosyl)glycinamide + L-glutamine + ATP + H2O = 2-formamido-N(1)-(5-O-phospho-beta-D-ribosyl)acetamidine + L-glutamate + ADP + phosphate + H(+) [RHEA:17129]
  L-glutamine + H2O = L-glutamate + NH4(+) [RHEA:15889]
Step 2 of 2: phosphoribosylformylglycinamidine cyclo-ligase (EC 6.3.3.1). Genes: purM (GGR91_001267, A0A840B4A9)
  2-formamido-N(1)-(5-O-phospho-beta-D-ribosyl)acetamidine + ATP = 5-amino-1-(5-phospho-beta-D-ribosyl)imidazole + ADP + phosphate + H(+) [RHEA:23032]

Sub-pathway: 5-amino-1-(5-phospho-D-ribosyl)imidazole-4-carboxylate from 5-amino-1-(5-phospho-D-ribosyl)imidazole (N5-CAIR route)
Step 1 of 2: 5-(carboxyamino)imidazole ribonucleotide synthase (EC 6.3.4.18). Genes: purK (GGR91_000046, A0A840AZP6)
  5-amino-1-(5-phospho-beta-D-ribosyl)imidazole + hydrogencarbonate + ATP = 5-carboxyamino-1-(5-phospho-D-ribosyl)imidazole + ADP + phosphate + 2 H(+) [RHEA:19317]
Step 2 of 2: 5-(carboxyamino)imidazole ribonucleotide mutase (EC 5.4.99.18). Genes: purE (GGR91_000045, A0A840AW93)
  5-carboxyamino-1-(5-phospho-D-ribosyl)imidazole + H(+) = 5-amino-1-(5-phospho-D-ribosyl)imidazole-4-carboxylate [RHEA:13193]

Sub-pathway: 5-amino-1-(5-phospho-D-ribosyl)imidazole-4-carboxamide from 5-amino-1-(5-phospho-D-ribosyl)imidazole-4-carboxylate
Step 1 of 2: phosphoribosylaminoimidazolesuccinocarboxamide synthase (EC 6.3.2.6). Genes: purC (GGR91_001767, A0A840AYM0)
  5-amino-1-(5-phospho-D-ribosyl)imidazole-4-carboxylate + L-aspartate + ATP = (2S)-2-[5-amino-1-(5-phospho-beta-D-ribosyl)imidazole-4-carboxamido]succinate + ADP + phosphate + 2 H(+) [RHEA:22628]
Step 2 of 2: adenylosuccinate lyase (EC 4.3.2.2). Genes: GGR91_000865 (A0A840AYL0)
  N(6)-(1,2-dicarboxyethyl)-AMP = fumarate + AMP [RHEA:16853]
  (2S)-2-[5-amino-1-(5-phospho-beta-D-ribosyl)imidazole-4-carboxamido]succinate = 5-amino-1-(5-phospho-beta-D-ribosyl)imidazole-4-carboxamide + fumarate [RHEA:23920]

Sub-pathway: formate from 10-formyl-5,6,7,8-tetrahydrofolate
Step 1 of 1: formyltetrahydrofolate deformylase (EC 3.5.1.10). Genes: purU (GGR91_002012, A0A840B5J2)
  (6R)-10-formyltetrahydrofolate + H2O = (6S)-5,6,7,8-tetrahydrofolate + formate + H(+) [RHEA:19833]

Pathway: IMP biosynthesis via de novo pathway (purine metabolism) in Sphingorhabdus rigui.
